Organism: Cucumis sativus
Source: MapMan bin assignment (MapMan store resource 536)

Genes assigned to this bin (2):
- csav3_3g036440
- csav3_5g020030

MapMan bin: RNA processing > RNA export > mRNA export regulation > ATP-dependent helicase (DBP5/LOS4)
Identifier: 16.3.4.1
Parent bin: RNA processing > RNA export > mRNA export regulation
